D-alanine biosynthesis in Candidatus Arsenophonus lipoptenae

Class: Amino-acid biosynthesis. Proteins placed by automatic annotation (unreviewed entries).

Sub-pathway: D-alanine from L-alanine
Step 1 of 1: alanine racemase (EC 5.1.1.1). Genes: alr (AUT07_00233, A0A109Q9L8)
  L-alanine = D-alanine [RHEA:20249]
